Cofactor and Prosthetic Group Biosynthesis in Leucobacter chironomi DSM 19883
Subsystem of EMBL GEMs Leucobacter chironomi DSM 19883, a genome-scale metabolic model of Leucobacter chironomi DSM 19883. It holds 92 reactions and 75 genes.
The model file names no subsystems; reactions are grouped by the subsystem or pathway that their identifiers have in BiGG, VMH, KEGG or MetaCyc, so a group may be only a fragment of its pathway.

reaction | equation | compartment | EC | gene rule | PMID
4-aminobenzoate synthase | 4-amino-4-deoxychorismate -> 4-Aminobenzoate + H+ + Pyruvate | cytosol | 4.1.3.38 | WP_024357122.1 | -
Dihydropteroate synthase | 4-Aminobenzoate + 6-hydroxymethyl-dihydropterin pyrophosphate -> Dihydropteroate + Diphosphate | cytosol | 2.5.1.15 | WP_024355620.1 | -
Dihydrofolate synthase | ATP + Dihydropteroate + L-Glutamate -> ADP + 7,8-Dihydrofolate + H+ + Phosphate | cytosol | 6.3.2.17 | WP_029746521.1 | -
Dihydrofolate reductase | 7,8-Dihydrofolate + H+ + NADPH <-> NADP+ + 5,6,7,8-Tetrahydrofolate | cytosol | 1.5.1.3 | WP_029746597.1 | -
1-deoxy-D-xylulose 5-phosphate synthase | Glyceraldehyde 3-phosphate + H+ + Pyruvate -> CO2 + 1-deoxy-D-xylulose 5-phosphate | cytosol | 2.2.1.7 | WP_024355966.1 | -
1-deoxy-D-xylulose reductoisomerase | 1-deoxy-D-xylulose 5-phosphate + H+ + NADPH -> 2-C-methyl-D-erythritol 4-phosphate + NADP+ | cytosol | 1.1.1.267 | WP_024355494.1 | -
2-C-methyl-D-erythritol 4-phosphate cytidylyltransferase | 2-C-methyl-D-erythritol 4-phosphate + CTP + H+ -> 4-(cytidine 5'-diphospho)-2-C-methyl-D-erythritol + Diphosphate | cytosol | 2.7.7.60 | WP_024356473.1 | -
4-(cytidine 5'-diphospho)-2-C-methyl-D-erythritol kinase | 4-(cytidine 5'-diphospho)-2-C-methyl-D-erythritol + ATP -> 2-phospho-4-(cytidine 5'-diphospho)-2-C-methyl-D-erythritol + ADP + H+ | cytosol | 2.7.1.148 | WP_024355438.1 | -
2-C-methyl-D-erythritol 2,4-cyclodiphosphate synthase | 2-phospho-4-(cytidine 5'-diphospho)-2-C-methyl-D-erythritol -> 2-C-methyl-D-erythritol 2,4-cyclodiphosphate + CMP | cytosol | 4.6.1.12 | WP_024356474.1 | -
2C-methyl-D-erythritol 2,4 cyclodiphosphate dehydratase | 2-C-methyl-D-erythritol 2,4-cyclodiphosphate + NADH -> 1-hydroxy-2-methyl-2-(E)-butenyl 4-diphosphate + H2O + NAD+ | cytosol | - | WP_024355491.1 | -
1-hydroxy-2-methyl-2-(E)-butenyl 4-diphosphate reductase (dmpp) | H+ + 1-hydroxy-2-methyl-2-(E)-butenyl 4-diphosphate + NADH -> Dimethylallyl diphosphate + H2O + NAD+ | cytosol | 1.17.1.2 | WP_024355741.1 or WP_029746433.1 | -
Dimethylallyltranstransferase | Dimethylallyl diphosphate + Isopentenyl diphosphate -> Geranyl diphosphate + Diphosphate | cytosol | 2.5.1.1 | WP_024356361.1 or WP_024356639.1 or WP_024356943.1 | -
Geranyltranstransferase | Geranyl diphosphate + Isopentenyl diphosphate -> Farnesyl diphosphate + Diphosphate | cytosol | 2.5.1.10 | WP_024356361.1 or WP_024356639.1 or WP_024357398.1 | -
Octaprenyl pyrophosphate synthase | Farnesyl diphosphate + 5 Isopentenyl diphosphate -> All-trans-Octaprenyl diphosphate + 5 Diphosphate | cytosol | 2.5.1.90 | WP_024355683.1 or WP_024356639.1 | -
1,4-dihydroxy-2-naphthoate octaprenyltransferase | 1,4-Dihydroxy-2-naphthoate + All-trans-Octaprenyl diphosphate -> 2-Demethylmenaquinone 8 + CO2 + H+ + Diphosphate | cytosol | - | WP_029746701.1 | -
S-adenosylmethione:2-demethylmenaquinone methyltransferase | 2-Demethylmenaquinone 8 + S-Adenosyl-L-methionine -> S-Adenosyl-L-homocysteine + H+ + Menaquinone 8 | cytosol | - | WP_024357617.1 or WP_051137764.1 | -
L-aspartate oxidase | L-Aspartate + Menaquinone 8 -> H+ + Iminoaspartate + Menaquinol 8 | cytosol | - | WP_024355509.1 | -
Quinolinate synthase | Dihydroxyacetone phosphate + Iminoaspartate -> 2 H2O + Phosphate + Quinolinate | cytosol | 2.5.1.72 | WP_036084141.1 | -
Nicotinate-nucleotide diphosphorylase (carboxylating) | 2 H+ + 5-Phospho-alpha-D-ribose 1-diphosphate + Quinolinate -> CO2 + Nicotinate D-ribonucleotide + Diphosphate | cytosol | 2.4.2.19 | WP_024355508.1 | -
Isopentenyl-diphosphate D-isomerase | Isopentenyl diphosphate <-> Dimethylallyl diphosphate | cytosol | 5.3.3.2 | WP_024356942.1 | -
1-hydroxy-2-methyl-2-(E)-butenyl 4-diphosphate reductase (ipdp) | H+ + 1-hydroxy-2-methyl-2-(E)-butenyl 4-diphosphate + NADH -> H2O + Isopentenyl diphosphate + NAD+ | cytosol | 1.17.1.2 | WP_024355741.1 or WP_029746433.1 | -
Aspartate 1-decarboxylase | L-Aspartate + H+ -> Beta-Alanine + CO2 | cytosol | 4.1.1.15 | WP_024357028.1 | -
Pantothenate synthase | Beta-Alanine + ATP + (R)-Pantoate -> AMP + H+ + (R)-Pantothenate + Diphosphate | cytosol | 6.3.2.1 | WP_024356597.1 or WP_024357623.1 | -
Pantothenate kinase | ATP + (R)-Pantothenate -> D-4'-Phosphopantothenate + ADP + H+ | cytosol | 2.7.1.33 | WP_029746748.1 | -
Phosphopantothenate-cysteine ligase | D-4'-Phosphopantothenate + CTP + L-Cysteine -> N-((R)-4-Phosphopantothenoyl)-L-cysteine + CMP + H+ + Diphosphate | cytosol | 6.3.2.5 | WP_024356384.1 | -
Phosphopantothenoylcysteine decarboxylase | N-((R)-4-Phosphopantothenoyl)-L-cysteine + H+ -> CO2 + Pantetheine 4'-phosphate | cytosol | 4.1.1.36 | WP_024356384.1 | -
Pantetheine-phosphate adenylyltransferase | ATP + H+ + Pantetheine 4'-phosphate -> Dephospho-CoA + Diphosphate | cytosol | 2.7.7.3 | WP_024357184.1 | -
Dephospho-CoA kinase | ATP + Dephospho-CoA -> ADP + CoA + H+ | cytosol | 2.7.1.24 | WP_024355743.1 | -
L-aspartate oxidase | L-Aspartate + Ubiquinone-8 -> H+ + Iminoaspartate + Ubiquinol-8 | cytosol | - | WP_024355509.1 | -
L-aspartate oxidase | L-Aspartate + Fumarate -> H+ + Iminoaspartate + Succinate | cytosol | 1.5.99 | WP_024355509.1 | -
L-aspartate oxidase | L-Aspartate + O2 -> H+ + Hydrogen peroxide + Iminoaspartate | cytosol | 1.4.3.16 | WP_024355509.1 | -
3,4-Dihydroxy-2-butanone-4-phosphate synthase | D-Ribulose 5-phosphate -> 3,4-dihydroxy-2-butanone 4-phosphate + Formate + H+ | cytosol | 4.1.99.12 | - | -
Riboflavin synthase | 4-(1-D-Ribitylamino)-5-aminouracil + 3,4-dihydroxy-2-butanone 4-phosphate -> 6,7-Dimethyl-8-(1-D-ribityl)lumazine + 2 H2O + Phosphate | cytosol | 2.5.1.78 | WP_024357267.1 and WP_024357269.1 | -
Riboflavin synthase | 2 6,7-Dimethyl-8-(1-D-ribityl)lumazine -> 4-(1-D-Ribitylamino)-5-aminouracil + Riboflavin | cytosol | 2.5.1.9 | WP_024357267.1 and WP_024357269.1 | -
Riboflavin kinase | ATP + Riboflavin -> ADP + FMN + H+ | cytosol | 2.7.1.26 | WP_024355795.1 or WP_024357424.1 | -
FMN adenylyltransferase | ATP + FMN + H+ -> FAD + Diphosphate | cytosol | 2.7.7.2 | WP_024357424.1 | -
FMN reductase | FMN + H+ + NADH -> Reduced FMN + NAD+ | cytosol | 1.5.1.42 | WP_024355513.1 or WP_024357323.1 | -
FMN reductase | FMN + H+ + NADPH -> Reduced FMN + NADP+ | cytosol | 1.5.1.39 | WP_024357323.1 | -
Erythrose 4-phosphate dehydrogenase | D-Erythrose 4-phosphate + H2O + NAD+ <-> 4-Phospho-D-erythronate + 2 H+ + NADH | cytosol | 1.2.1.72 | WP_024357699.1 | -
Erythronate 4-phosphate (4per) dehydrogenase | 4-Phospho-D-erythronate + NAD+ <-> H+ + NADH + 2-Oxo-3-hydroxy-4-phosphobutanoate | cytosol | 1.1.1.290 | - | -
O-Phospho-4-hydroxy-L-threonine:2-oxoglutarate aminotransferase | L-Glutamate + 2-Oxo-3-hydroxy-4-phosphobutanoate <-> 2-Oxoglutarate + O-Phospho-4-hydroxy-L-threonine | cytosol | 2.6.1.52 | WP_024357731.1 | -
2-oxoglutarate decarboxylase | 2-Oxoglutarate + H+ + Thiamine diphosphate -> CO2 + Succinate semialdehyde-thiamin diphosphate anion | cytosol | 4.1.1.71 | WP_024356643.1 | -
2-succinyl-6-hydroxy-2,4-cyclohexadiene 1-carboxylate synthase | Isochorismate + Succinate semialdehyde-thiamin diphosphate anion -> 2-Succinyl-6-hydroxy-2,4-cyclohexadiene-1-carboxylate + Pyruvate + Thiamine diphosphate | cytosol | - | WP_024356643.1 | -
O-succinylbenzoate-CoA synthase | 2-Succinyl-6-hydroxy-2,4-cyclohexadiene-1-carboxylate -> H2O + O-Succinylbenzoate | cytosol | 4.2.1.113 | WP_024356651.1 | -
O-succinylbenzoate-CoA ligase | ATP + CoA + O-Succinylbenzoate -> AMP + Diphosphate + O-Succinylbenzoyl-CoA | cytosol | 6.2.1.26 | WP_024356647.1 | -
Naphthoate synthase | O-Succinylbenzoyl-CoA -> CoA + 1,4-Dihydroxy-2-naphthoate | cytosol | 4.1.3.36 | WP_024356649.1 | -
GDP diphosphokinase | ATP + GDP -> AMP + H+ + Guanosine 3',5'-bis(diphosphate) | cytosol | 2.7.6.5 | - | -
Guanosine-3',5'-bis(diphosphate) 3'-diphosphatase | H2O + Guanosine 3',5'-bis(diphosphate) -> GDP + Diphosphate | cytosol | 3.1.7.2 | WP_024356879.1 | -
Glutathione oxidoreductase | Oxidized glutathione + H+ + NADPH <-> 2 Reduced glutathione + NADP+ | cytosol | 1.8.1.7 | WP_024356754.1 | -
Formaldehyde glutathione ligase (spontaneous) | Formaldehyde + Reduced glutathione <-> Hydroxymethylglutathione | cytosol | 4.4.1.22 | none (spontaneous) | -
Formaldehyde dehydrogenase | Hydroxymethylglutathione + NAD+ <-> S-Formylglutathione + H+ + NADH | cytosol | 1.1.1, 1.1.1.284 | WP_084705414.1 | -
S-Formylglutathione hydralase | S-Formylglutathione + H2O -> Formate + Reduced glutathione + H+ | cytosol | 3.1.2.12 | WP_084705319.1 | -
GTP cyclohydrolase I | GTP + H2O -> 2-Amino-4-hydroxy-6-(erythro-1,2,3-trihydroxypropyl)dihydropteridine triphosphate + Formate + H+ | cytosol | 3.5.4.16 | WP_029746445.1 | -
Dihydroneopterin triphosphate pyrophosphatase | 2-Amino-4-hydroxy-6-(erythro-1,2,3-trihydroxypropyl)dihydropteridine triphosphate + H2O -> Dihydroneopterin monophosphate + H+ + Diphosphate | cytosol | 3.6.1.67 | WP_024357400.1 or WP_024357630.1 or WP_029746573.1 | -
Dihydroneopterin monophosphate dephosphorylase | Dihydroneopterin monophosphate + H2O -> Dihydroneopterin + Phosphate | cytosol | 3.6.1.- | WP_024357400.1 or WP_029746573.1 | -
Dihydroneopterin aldolase reversible | Dihydroneopterin <-> 6-hydroxymethyl dihydropterin + Glycolaldehyde | cytosol | 4.1.2.25 | - | -
6-hydroxymethyl-dihydropterin pyrophosphokinase | 6-hydroxymethyl dihydropterin + ATP -> 6-hydroxymethyl-dihydropterin pyrophosphate + AMP + H+ | cytosol | 2.7.6.3 | WP_024355619.1 | -
GTP cyclohydrolase II (25drapp) | GTP + 3 H2O -> 2,5-Diamino-6-(ribosylamino)-4-(3H)-pyrimidinone 5'-phosphate + Formate + 2 H+ + Diphosphate | cytosol | 3.5.4.25 | - | -
Diaminohydroxyphosphoribosylaminopryrimidine deaminase (25drapp) | 2,5-Diamino-6-(ribosylamino)-4-(3H)-pyrimidinone 5'-phosphate + H+ + H2O -> 5-Amino-6-(5'-phosphoribosylamino)uracil + Ammonium | cytosol | 3.5.4.26 | WP_024357270.1 | -
5-amino-6-(5-phosphoribosylamino)uracil reductase | 5-Amino-6-(5'-phosphoribosylamino)uracil + H+ + NADPH -> 5-Amino-6-(5'-phosphoribitylamino)uracil + NADP+ | cytosol | 1.1.1.193 | - | -
Pyrimidine phosphatase | 5-Amino-6-(5'-phosphoribitylamino)uracil + H2O -> 4-(1-D-Ribitylamino)-5-aminouracil + Phosphate | cytosol | 3.1.3.- | - | -
GTP diphosphokinase | ATP + GTP -> AMP + Guanosine 3'-diphosphate 5'-triphosphate + H+ | cytosol | 2.7.6.5 | WP_024355554.1 or WP_024357130.1 | -
Guanosine 3'-diphosphate 5'-triphosphate 3'-diphosphatase | Guanosine 3'-diphosphate 5'-triphosphate + H2O -> GTP + Diphosphate | cytosol | 3.1.7.2 | WP_024356879.1 | -
Isochorismate synthase | Chorismate <-> Isochorismate | cytosol | 5.4.4.2 | WP_084705366.1 | -
3-methyl-2-oxobutanoate hydroxymethyltransferase | 3-Methyl-2-oxobutanoate + H2O + 5,10-Methylenetetrahydrofolate -> 2-Dehydropantoate + 5,6,7,8-Tetrahydrofolate | cytosol | 2.1.2.11 | WP_024356596.1 | -
2-dehydropantoate 2-reductase | 2-Dehydropantoate + H+ + NADPH -> NADP+ + (R)-Pantoate | cytosol | 1.1.1.169 | WP_024356227.1 | -
NAD diphosphatase | H2O + NAD+ -> AMP + 2 H+ + NMN | cytosol | 3.6.1.9 | WP_024356390.1 | -
Nicotinamide-nucleotide adenylyltransferase | ATP + H+ + NMN -> NAD+ + Diphosphate | cytosol | 2.7.7.18 | - | -
NAD kinase | ATP + NAD+ -> ADP + H+ + NADP+ | cytosol | 2.7.1.23 | WP_024357634.1 | -
NAD synthase (nh3) | ATP + Deamino-NAD+ + Ammonium -> AMP + H+ + NAD+ + Diphosphate | cytosol | 6.3.1.5 | WP_024355710.1 | -
Thiamine kinase | ATP + Thiamin -> ADP + H+ + Thiamin monophosphate | cytosol | 2.7.1.89 | - | -
Thiamine-phosphate kinase | ATP + Thiamin monophosphate -> ADP + Thiamine diphosphate | cytosol | 2.7.4.16 | WP_024357194.1 | -
Coproporphyrinogen oxidase (O2 required) | Coproporphyrinogen III + 2 H+ + O2 -> 2 CO2 + 2 H2O + Protoporphyrinogen IX | cytosol | 1.3.3.3 | WP_024357147.1 | -
Protoporphyrinogen oxidase (aerobic) | 1.5 O2 + Protoporphyrinogen IX -> 3 H2O + Protoporphyrin | cytosol | 1.3.3.4 | WP_024357052.1 | -
Ferrochelatase | Fe2+ + Protoporphyrin -> 2 H+ + Protoheme | cytosol | 4.99.1.1 | WP_024356015.1 | -
Glutamate-1-semialdehyde aminotransferase | L-Glutamate 1-semialdehyde <-> 5-Amino-4-oxopentanoate | cytosol | 5.4.3.8 | WP_076623944.1 | -
Porphobilinogen synthase | 2 5-Amino-4-oxopentanoate -> H+ + 2 H2O + Porphobilinogen | cytosol | 4.2.1.24 | WP_024356487.1 | -
Hydroxymethylbilane synthase | H2O + 4 Porphobilinogen -> Hydroxymethylbilane + 4 Ammonium | cytosol | 4.3.1.8 | WP_084705356.1 | -
Uroporphyrinogen-III synthase | Hydroxymethylbilane -> H2O + Uroporphyrinogen III | cytosol | 4.2.1.75 | WP_024357056.1 | -
Uroporphyrinogen methyltransferase | 2 S-Adenosyl-L-methionine + Uroporphyrinogen III -> 2 S-Adenosyl-L-homocysteine + Dihydrosirohydrochlorin + H+ | cytosol | 2.1.1.107 | WP_024355497.1 | -
Sirohydrochlorin dehydrogenase (NAD) | Dihydrosirohydrochlorin + NAD+ -> H+ + NADH + Sirohydrochlorin | cytosol | 1.3.1.76 | WP_024355497.1 | -
Sirohydrochlorin ferrochelatase | Fe2+ + Sirohydrochlorin -> 3 H+ + Siroheme | cytosol | 4.99.1.4 | WP_024355497.1 | -
SHCHD3 | Dihydrosirohydrochlorin + NAD+ -> H+ + NADH + Sirohydrochlorin 2 | cytosol | - | WP_024355497.1 | -
Uroporphyrinogen decarboxylase (uroporphyrinogen III) | 4 H+ + Uroporphyrinogen III -> 4 CO2 + Coproporphyrinogen III | cytosol | 4.1.1.37 | WP_024356489.1 | -
Glutamyl-tRNA reductase | L-Glutamyl-tRNA(Glu) + H+ + NADPH -> L-Glutamate 1-semialdehyde + NADP+ + TRNA (Glu) | cytosol | 1.2.1.70 | WP_024356490.1 | -
Glutamyl-tRNA synthetase | ATP + L-Glutamate + TRNA (Glu) -> AMP + L-Glutamyl-tRNA(Glu) + Diphosphate | cytosol | 6.1.1.24 | WP_024355761.1 | -
Hypothetical enyme | H2O + Pyridoxamine 5'-phosphate -> Phosphate + Pyridoxamine | cytosol | 3.1.3.74 | WP_024356618.1 | -
Pyridoxamine kinase | ATP + Pyridoxamine -> ADP + H+ + Pyridoxamine 5'-phosphate | cytosol | 2.7.1.35 | - | -
Pyridoxine 5-phosphate phosphatase | H2O + Pyridoxine 5'-phosphate -> Phosphate + Pyridoxine | cytosol | 3.1.3.74 | WP_024355759.1 or WP_024356618.1 | -
Pyridoxine kinase | ATP + Pyridoxine -> ADP + H+ + Pyridoxine 5'-phosphate | cytosol | 2.7.1.35 | - | -
Pyridoxal kinase | ATP + Pyridoxal -> ADP + H+ + Pyridoxal 5'-phosphate | cytosol | 2.7.1.35 | - | -
Pyridoxal 5-phosphate phosphatase | H2O + Pyridoxal 5'-phosphate -> Phosphate + Pyridoxal | cytosol | 3.1.3.74 | WP_024355759.1 or WP_024356618.1 | -

Genes: WP_024357122.1, WP_024357617.1, WP_051137764.1, WP_024357028.1, WP_024355509.1, WP_024355438.1, WP_024357147.1, WP_029746597.1, WP_029746521.1, WP_029746701.1, WP_024357270.1, WP_024355620.1, WP_024356361.1, WP_024356639.1, WP_024356943.1, WP_024355741.1, WP_029746433.1, WP_024357400.1, WP_029746573.1, WP_024357630.1, WP_024355743.1, WP_024356227.1, WP_024355494.1, WP_024355966.1, WP_024357699.1, WP_084705414.1, WP_024356015.1, WP_024357424.1, WP_024355513.1, WP_024357323.1, WP_076623944.1, WP_024356879.1, WP_024356490.1, WP_024355761.1, WP_024357398.1, WP_024356754.1, WP_029746445.1, WP_024355554.1, WP_024357130.1, WP_084705356.1, WP_024355619.1, WP_024356618.1, WP_084705366.1, WP_024356942.1, WP_024355491.1, WP_024356474.1, WP_024356473.1, WP_024356596.1, WP_024356390.1, WP_024357634.1, WP_024355710.1, WP_024355508.1, WP_024356649.1, WP_024355683.1, WP_024357731.1, WP_024356643.1, WP_024356597.1, WP_024357623.1, WP_024355759.1, WP_029746748.1, WP_024356487.1, WP_024356384.1, WP_024357052.1, WP_024357184.1, WP_036084141.1, WP_024355795.1, WP_024357267.1, WP_024357269.1, WP_084705319.1, WP_024355497.1, WP_024356647.1, WP_024356651.1, WP_024357194.1, WP_024357056.1, WP_024356489.1